Organism: Solemya velum gill symbiont. Proteins placed by automatic annotation (unreviewed entries).

Sub-pathway: phenylpyruvate from prephenate
Step 1 of 1: prephenate dehydratase (EC 4.2.1.51); chorismate mutase (EC 5.4.99.5). Genes: JV46_02800 (A0A0B0HA57)
  prephenate + H(+) = 3-phenylpyruvate + CO2 + H2O [RHEA:21648]
  chorismate = prephenate [RHEA:13897]

Pathway: L-phenylalanine biosynthesis (amino-acid biosynthesis) in Solemya velum gill symbiont.
